Organism: Rattus norvegicus (translated from human by orthology)

Regulation collected from pathway and interaction resources:
1. Cul1 activates [this gene product] [HINT, IntAct, SIGNOR; PMID 24076655, 33536622, 33961781]
2. Cul3 activates [this gene product] [HINT, SIGNOR; PMID 24076655, 33961781]
3. A6IWJ5 activates [this gene product] [SIGNOR; PMID 24076655]
4. Cul2 activates [this gene product] [SIGNOR; PMID 24076655]
5. A0A0G2JSI8 regulates transcription of [this gene product] [HTRIdb; PMID 20610535]
6. Binding partners, no direction known: Ubc [DIP, HINT; PMID 21532592, 27312108, 28552575, 33536622]; Ube2l3 [BioGRID, DIP, HINT, HPRD, IntAct, Lit-BM-17; PMID 11278816, 21532592, 23707686, 10521492, 14623119, 24076655, 27312108, 27565346, 28552575, 28790309, 29311602, 29643511, 30587576, 33536622, 33607208, 33961781, 35716664]

Target: Arih1
Identifier: D3ZXL1